RNA processing > RNA surveillance
Daucus carota, MapMan bin assignment (PLAZA 5.0)

Identifier: 16.4
Parent bin: RNA processing
Child terms with annotated genes: RNA processing > RNA surveillance > exosome complex (30); RNA processing > RNA surveillance > mRNA deadenylation-dependent decay (41); RNA processing > RNA surveillance > non-canonical RNA decapping and decay (5)

RNA processing > RNA surveillance > exosome complex (30):
DCAR_019080 DCAR_017144 DCAR_028017 DCAR_005521 DCAR_010106 DCAR_019686 DCAR_003282 DCAR_018396 DCAR_009083 DCAR_026709 DCAR_013482 DCAR_013603 DCAR_014859 DCAR_006962 DCAR_015643 DCAR_024719 DCAR_002123 DCAR_004475 DCAR_027538 DCAR_009761 DCAR_017843 DCAR_019765 DCAR_003591 DCAR_022963 DCAR_016485
DCAR_009044 DCAR_001170 DCAR_001437 DCAR_026269 DCAR_003448

RNA processing > RNA surveillance > mRNA deadenylation-dependent decay (41):
DCAR_001928, DCAR_001946, DCAR_004647, DCAR_005287, DCAR_005297, DCAR_006476, DCAR_006755, DCAR_006916, DCAR_007221, DCAR_007763, DCAR_009637, DCAR_009821, DCAR_010318, DCAR_013415, DCAR_013427, DCAR_013662, DCAR_013693, DCAR_013771, DCAR_014108, DCAR_015568, DCAR_015867, DCAR_015938, DCAR_016860, DCAR_017078, DCAR_017392,
DCAR_017598, DCAR_018847, DCAR_018851, DCAR_019104, DCAR_019143, DCAR_019857, DCAR_019931, DCAR_020735, DCAR_023037, DCAR_023693, DCAR_025093, DCAR_025139, DCAR_026268, DCAR_028376, DCAR_030092, DCAR_030669

RNA processing > RNA surveillance > non-canonical RNA decapping and decay (5):
DCAR_017477, DCAR_016064, DCAR_013859, DCAR_008319, DCAR_005748
